L-isoleucine biosynthesis in Methylomusa anaerophila

Class: Amino-acid biosynthesis. Proteins placed by automatic annotation (unreviewed entries).

Sub-pathway: 2-oxobutanoate from L-threonine
Step 1 of 1: threonine ammonia-lyase (EC 4.3.1.19). Genes: tdcB (MAMMFC1_00952, A0A348AGV6)
  L-threonine = 2-oxobutanoate + NH4(+) [RHEA:22108]

Sub-pathway: 2-oxobutanoate from pyruvate
Step 1 of 3: (R)-citramalate synthase (EC 2.3.3.21). Genes: leuA_3 (MAMMFC1_00947, A0A348AGV1)
  pyruvate + acetyl-CoA + H2O = (3R)-citramalate + CoA + H(+) [RHEA:19045]

Sub-pathway: L-isoleucine from 2-oxobutanoate
Step 1 of 4: acetolactate synthase (EC 2.2.1.6). Genes: ilvH_1 (MAMMFC1_00597, A0A348AFV9), ilvI (MAMMFC1_00598, A0A348AFW0), ilvH_2 (MAMMFC1_01524, A0A348AIF9), ilvG (MAMMFC1_01527, A0A348AIG2)
  2 pyruvate + H(+) = (2S)-2-acetolactate + CO2 [RHEA:25249]
Step 2 of 4: ketol-acid reductoisomerase (NADP(+)) (EC 1.1.1.86); ketol-acid reductoisomerase [NAD(P)(+)] (EC 1.1.1.383). Genes: ilvC (MAMMFC1_01525, A0A348AIG0)
  (2R)-2,3-dihydroxy-3-methylbutanoate + NADP(+) = (2S)-2-acetolactate + NADPH + H(+) [RHEA:22068]
  (2R,3R)-2,3-dihydroxy-3-methylpentanoate + NADP(+) = (S)-2-ethyl-2-hydroxy-3-oxobutanoate + NADPH + H(+) [RHEA:13493]
Step 3 of 4: dihydroxy-acid dehydratase (EC 4.2.1.9). Genes: ilvD (MAMMFC1_01200, A0A348AHJ8)
  (2R,3R)-2,3-dihydroxy-3-methylpentanoate = (S)-3-methyl-2-oxopentanoate + H2O [RHEA:27694]
  (2R)-2,3-dihydroxy-3-methylbutanoate = 3-methyl-2-oxobutanoate + H2O [RHEA:24809]
Step 4 of 4: branched-chain-amino-acid transaminase (EC 2.6.1.42). Genes: ilvK (MAMMFC1_02107, A0A348AK25)
  L-leucine + 2-oxoglutarate = 4-methyl-2-oxopentanoate + L-glutamate [RHEA:18321]
  L-valine + 2-oxoglutarate = 3-methyl-2-oxobutanoate + L-glutamate [RHEA:24813]
  L-isoleucine + 2-oxoglutarate = (S)-3-methyl-2-oxopentanoate + L-glutamate [RHEA:24801]
